# Chromatin organisation > nucleosome remodeling > other chromatin remodeling activities > Rad5/16-like group > chromatin remodeling factor (Rad5-like)

Organism: Glycine max
Source: MapMan bin assignment (MapMan store resource 533)

Genes assigned to this bin (2):
- LOC100786366 (DNA repair protein RAD16)
- LOC100798333 (DNA repair protein RAD16)

Identifier: 12.4.8.3.2
Parent bin: Chromatin organisation > nucleosome remodeling > other chromatin remodeling activities > Rad5/16-like group
